Quinol oxidases (mitochondrial) in Manihot esculenta

Organism: Manihot esculenta. PlantSEED functional roles with their genes and reactions; genes were assigned by protein similarity to curated Arabidopsis enzymes.

Alternative oxidase, ubiquinol oxidase (EC 1.10.3.11)
  genes: cassava4.1_010822m
  O2 [inside] + 4 H+ [inside] + 2 Ubiquinol-8 [inside] => 2 H2O [inside] + 4 H+ [outside] + 2 Ubiquinone-8 [inside]

Class: Energy